Pyridoxal 5'-phosphate salvage in Aliiruegeria lutimaris

Class: Cofactor metabolism. Proteins placed by automatic annotation (unreviewed entries).

Sub-pathway: pyridoxal 5'-phosphate from pyridoxine 5'-phosphate
Step 1 of 1: pyridoxal 5'-phosphate synthase (EC 1.4.3.5). Genes: pdxH (SAMN04488026_10325, A0A1G8ZFG2)
  pyridoxine 5'-phosphate + O2 = pyridoxal 5'-phosphate + H2O2 [RHEA:15149]
  pyridoxamine 5'-phosphate + O2 + H2O = pyridoxal 5'-phosphate + H2O2 + NH4(+) [RHEA:15817]
